Regulon: Tp57577_TGAC_v2_gene37828 targets
Species: Trifolium pratense
Database: PlantRegMap
Method: promoter scan with the factor's binding motif, no further support

Genes with the motif in their promoter (290):
Tp57577_TGAC_v2_gene13176, Tp57577_TGAC_v2_gene23691, Tp57577_TGAC_v2_gene4800, Tp57577_TGAC_v2_gene9692, Tp57577_TGAC_v2_gene12803, Tp57577_TGAC_v2_gene10064, Tp57577_TGAC_v2_gene38492, Tp57577_TGAC_v2_gene32634, Tp57577_TGAC_v2_gene2844, Tp57577_TGAC_v2_gene40634, Tp57577_TGAC_v2_gene15456, Tp57577_TGAC_v2_gene6497, Tp57577_TGAC_v2_gene19764, Tp57577_TGAC_v2_gene8775, Tp57577_TGAC_v2_gene12218, Tp57577_TGAC_v2_gene1301, Tp57577_TGAC_v2_gene15182, Tp57577_TGAC_v2_gene25993, Tp57577_TGAC_v2_gene24211, Tp57577_TGAC_v2_gene11441, Tp57577_TGAC_v2_gene11407, Tp57577_TGAC_v2_gene11557, Tp57577_TGAC_v2_gene1810, Tp57577_TGAC_v2_gene14243, Tp57577_TGAC_v2_gene18258,
Tp57577_TGAC_v2_gene1064, Tp57577_TGAC_v2_gene33506, Tp57577_TGAC_v2_gene8680, Tp57577_TGAC_v2_gene1645, Tp57577_TGAC_v2_gene21930, Tp57577_TGAC_v2_gene8654, Tp57577_TGAC_v2_gene38164, Tp57577_TGAC_v2_gene24972, Tp57577_TGAC_v2_gene8305, Tp57577_TGAC_v2_gene14526, Tp57577_TGAC_v2_gene37698, Tp57577_TGAC_v2_gene26797, Tp57577_TGAC_v2_gene20743, Tp57577_TGAC_v2_gene3011, Tp57577_TGAC_v2_gene32514, Tp57577_TGAC_v2_gene23991, Tp57577_TGAC_v2_gene32055, Tp57577_TGAC_v2_gene19769, Tp57577_TGAC_v2_gene23654, Tp57577_TGAC_v2_gene12741, Tp57577_TGAC_v2_gene5711, Tp57577_TGAC_v2_gene5971, Tp57577_TGAC_v2_gene1412, Tp57577_TGAC_v2_gene24686, Tp57577_TGAC_v2_gene28403,
Tp57577_TGAC_v2_gene1058, Tp57577_TGAC_v2_gene15770, Tp57577_TGAC_v2_gene14204, Tp57577_TGAC_v2_gene3692, Tp57577_TGAC_v2_gene38800, Tp57577_TGAC_v2_gene19216, Tp57577_TGAC_v2_gene9848, Tp57577_TGAC_v2_gene12657, Tp57577_TGAC_v2_gene22720, Tp57577_TGAC_v2_gene38293, Tp57577_TGAC_v2_gene30370, Tp57577_TGAC_v2_gene28033, Tp57577_TGAC_v2_gene40162, Tp57577_TGAC_v2_gene35105, Tp57577_TGAC_v2_gene18853, Tp57577_TGAC_v2_gene22463, Tp57577_TGAC_v2_gene3787, Tp57577_TGAC_v2_gene6784, Tp57577_TGAC_v2_gene35489, Tp57577_TGAC_v2_gene33842, Tp57577_TGAC_v2_gene5452, Tp57577_TGAC_v2_gene38949, Tp57577_TGAC_v2_gene32384, Tp57577_TGAC_v2_gene61, Tp57577_TGAC_v2_gene26735,
Tp57577_TGAC_v2_gene39593, Tp57577_TGAC_v2_gene10322, Tp57577_TGAC_v2_gene6284, Tp57577_TGAC_v2_gene31095, Tp57577_TGAC_v2_gene23165, Tp57577_TGAC_v2_gene37327, Tp57577_TGAC_v2_gene5303, Tp57577_TGAC_v2_gene40036, Tp57577_TGAC_v2_gene31716, Tp57577_TGAC_v2_gene34628, Tp57577_TGAC_v2_gene2599, Tp57577_TGAC_v2_gene5127, Tp57577_TGAC_v2_gene29348, Tp57577_TGAC_v2_gene26703, Tp57577_TGAC_v2_gene15460, Tp57577_TGAC_v2_gene17998, Tp57577_TGAC_v2_gene34856, Tp57577_TGAC_v2_gene32269, Tp57577_TGAC_v2_gene15436, Tp57577_TGAC_v2_gene23126, Tp57577_TGAC_v2_gene10633, Tp57577_TGAC_v2_gene15794, Tp57577_TGAC_v2_gene29189, Tp57577_TGAC_v2_gene1918, Tp57577_TGAC_v2_gene24427,
Tp57577_TGAC_v2_gene25377, Tp57577_TGAC_v2_gene18078, Tp57577_TGAC_v2_gene34181, Tp57577_TGAC_v2_gene29067, Tp57577_TGAC_v2_gene3874, Tp57577_TGAC_v2_gene5906, Tp57577_TGAC_v2_gene38503, Tp57577_TGAC_v2_gene10990, Tp57577_TGAC_v2_gene1298, Tp57577_TGAC_v2_gene35253, Tp57577_TGAC_v2_gene3513, Tp57577_TGAC_v2_gene3888, Tp57577_TGAC_v2_gene338, Tp57577_TGAC_v2_gene3607, Tp57577_TGAC_v2_gene35053, Tp57577_TGAC_v2_gene38373, Tp57577_TGAC_v2_gene34791, Tp57577_TGAC_v2_gene25722, Tp57577_TGAC_v2_gene26664, Tp57577_TGAC_v2_gene9256, Tp57577_TGAC_v2_gene23133, Tp57577_TGAC_v2_gene23121, Tp57577_TGAC_v2_gene36040, Tp57577_TGAC_v2_gene38292, Tp57577_TGAC_v2_gene11062,
Tp57577_TGAC_v2_gene12708, Tp57577_TGAC_v2_gene15812, Tp57577_TGAC_v2_gene29539, Tp57577_TGAC_v2_gene3329, Tp57577_TGAC_v2_gene13443, Tp57577_TGAC_v2_gene38261, Tp57577_TGAC_v2_gene35261, Tp57577_TGAC_v2_gene27923, Tp57577_TGAC_v2_gene28501, Tp57577_TGAC_v2_gene24724, Tp57577_TGAC_v2_gene2694, Tp57577_TGAC_v2_gene1586, Tp57577_TGAC_v2_gene13360, Tp57577_TGAC_v2_gene22717, Tp57577_TGAC_v2_gene32140, Tp57577_TGAC_v2_gene32586, Tp57577_TGAC_v2_gene12562, Tp57577_TGAC_v2_gene15764, Tp57577_TGAC_v2_gene6946, Tp57577_TGAC_v2_gene36544, Tp57577_TGAC_v2_gene34558, Tp57577_TGAC_v2_gene40206, Tp57577_TGAC_v2_gene7121, Tp57577_TGAC_v2_gene5866, Tp57577_TGAC_v2_gene3632,
Tp57577_TGAC_v2_gene36693, Tp57577_TGAC_v2_gene24533, Tp57577_TGAC_v2_gene26713, Tp57577_TGAC_v2_gene37312, Tp57577_TGAC_v2_gene30891, Tp57577_TGAC_v2_gene7070, Tp57577_TGAC_v2_gene25678, Tp57577_TGAC_v2_gene24895, Tp57577_TGAC_v2_gene31854, Tp57577_TGAC_v2_gene5119, Tp57577_TGAC_v2_gene34358, Tp57577_TGAC_v2_gene29719, Tp57577_TGAC_v2_gene12012, Tp57577_TGAC_v2_gene4291, Tp57577_TGAC_v2_gene29025, Tp57577_TGAC_v2_gene19634, Tp57577_TGAC_v2_gene31645, Tp57577_TGAC_v2_gene8342, Tp57577_TGAC_v2_gene24159, Tp57577_TGAC_v2_gene13276, Tp57577_TGAC_v2_gene27489, Tp57577_TGAC_v2_gene39979, Tp57577_TGAC_v2_gene26428, Tp57577_TGAC_v2_gene6675, Tp57577_TGAC_v2_gene13922,
Tp57577_TGAC_v2_gene16004, Tp57577_TGAC_v2_gene4613, Tp57577_TGAC_v2_gene2396, Tp57577_TGAC_v2_gene20905, Tp57577_TGAC_v2_gene2430, Tp57577_TGAC_v2_gene18871, Tp57577_TGAC_v2_gene1532, Tp57577_TGAC_v2_gene38844, Tp57577_TGAC_v2_gene33906, Tp57577_TGAC_v2_gene32182, Tp57577_TGAC_v2_gene11489, Tp57577_TGAC_v2_gene26851, Tp57577_TGAC_v2_gene28081, Tp57577_TGAC_v2_gene28068, Tp57577_TGAC_v2_gene33479, Tp57577_TGAC_v2_gene24323, Tp57577_TGAC_v2_gene24016, Tp57577_TGAC_v2_gene1648, Tp57577_TGAC_v2_gene40332, Tp57577_TGAC_v2_gene37581, Tp57577_TGAC_v2_gene3065, Tp57577_TGAC_v2_gene6735, Tp57577_TGAC_v2_gene26292, Tp57577_TGAC_v2_gene28591, Tp57577_TGAC_v2_gene32181,
Tp57577_TGAC_v2_gene4240, Tp57577_TGAC_v2_gene25838, Tp57577_TGAC_v2_gene12805, Tp57577_TGAC_v2_gene1639, Tp57577_TGAC_v2_gene2888, Tp57577_TGAC_v2_gene18809, Tp57577_TGAC_v2_gene33812, Tp57577_TGAC_v2_gene9966, Tp57577_TGAC_v2_gene19584, Tp57577_TGAC_v2_gene38440, Tp57577_TGAC_v2_gene16231, Tp57577_TGAC_v2_gene36365, Tp57577_TGAC_v2_gene13795, Tp57577_TGAC_v2_gene26741, Tp57577_TGAC_v2_gene40183, Tp57577_TGAC_v2_gene13470, Tp57577_TGAC_v2_gene3156, Tp57577_TGAC_v2_gene16319, Tp57577_TGAC_v2_gene16191, Tp57577_TGAC_v2_gene15173, Tp57577_TGAC_v2_gene13587, Tp57577_TGAC_v2_gene35148, Tp57577_TGAC_v2_gene26570, Tp57577_TGAC_v2_gene29410, Tp57577_TGAC_v2_gene24244,
Tp57577_TGAC_v2_gene11689, Tp57577_TGAC_v2_gene18466, Tp57577_TGAC_v2_gene3199, Tp57577_TGAC_v2_gene31603, Tp57577_TGAC_v2_gene8211, Tp57577_TGAC_v2_gene10097, Tp57577_TGAC_v2_gene13499, Tp57577_TGAC_v2_gene36972, Tp57577_TGAC_v2_gene9440, Tp57577_TGAC_v2_gene33221, Tp57577_TGAC_v2_gene20139, Tp57577_TGAC_v2_gene5105, Tp57577_TGAC_v2_gene24303, Tp57577_TGAC_v2_gene4036, Tp57577_TGAC_v2_gene40490, Tp57577_TGAC_v2_gene1867, Tp57577_TGAC_v2_gene14350, Tp57577_TGAC_v2_gene18179, Tp57577_TGAC_v2_gene8768, Tp57577_TGAC_v2_gene2983, Tp57577_TGAC_v2_gene25569, Tp57577_TGAC_v2_gene22418, Tp57577_TGAC_v2_gene36379, Tp57577_TGAC_v2_gene38776, Tp57577_TGAC_v2_gene18299,
Tp57577_TGAC_v2_gene37483, Tp57577_TGAC_v2_gene26752, Tp57577_TGAC_v2_gene4943, Tp57577_TGAC_v2_gene3225, Tp57577_TGAC_v2_gene24783, Tp57577_TGAC_v2_gene33566, Tp57577_TGAC_v2_gene28686, Tp57577_TGAC_v2_gene18932, Tp57577_TGAC_v2_gene21115, Tp57577_TGAC_v2_gene28742, Tp57577_TGAC_v2_gene38554, Tp57577_TGAC_v2_gene38767, Tp57577_TGAC_v2_gene37959, Tp57577_TGAC_v2_gene2402, Tp57577_TGAC_v2_gene18566, Tp57577_TGAC_v2_gene37991, Tp57577_TGAC_v2_gene28993, Tp57577_TGAC_v2_gene32456, Tp57577_TGAC_v2_gene19125, Tp57577_TGAC_v2_gene18067, Tp57577_TGAC_v2_gene1449, Tp57577_TGAC_v2_gene39940, Tp57577_TGAC_v2_gene31142, Tp57577_TGAC_v2_gene15537, Tp57577_TGAC_v2_gene3375,
Tp57577_TGAC_v2_gene39020, Tp57577_TGAC_v2_gene27307, Tp57577_TGAC_v2_gene10804, Tp57577_TGAC_v2_gene15119, Tp57577_TGAC_v2_gene1649, Tp57577_TGAC_v2_gene28724, Tp57577_TGAC_v2_gene39013, Tp57577_TGAC_v2_gene822, Tp57577_TGAC_v2_gene19804, Tp57577_TGAC_v2_gene1659, Tp57577_TGAC_v2_gene10026, Tp57577_TGAC_v2_gene35780, Tp57577_TGAC_v2_gene37689, Tp57577_TGAC_v2_gene32102, Tp57577_TGAC_v2_gene8938
